Photosynthesis > calvin cycle > fructose-1,6-bisphosphatase
Citrus clementina, MapMan bin assignment (PLAZA 5.0)

Identifier: 1.2.6
Parent bin: Photosynthesis > calvin cycle

Genes assigned to this bin (1):
- LOC18038922 (fructose-1,6-bisphosphatase, chloroplastic)
